Organism: Adlercreutzia rubneri. Proteins placed by automatic annotation (unreviewed entries).

Sub-pathway: L-seryl-tRNA(Sec) from L-serine and tRNA(Sec)
Step 1 of 1: serine--tRNA ligase (EC 6.1.1.11). Genes: serS (GO707_10085, A0A3E2EIW9)
  tRNA(Ser) + L-serine + ATP = L-seryl-tRNA(Ser) + AMP + diphosphate + H(+) [RHEA:12292]
  tRNA(Sec) + L-serine + ATP = L-seryl-tRNA(Sec) + AMP + diphosphate + H(+) [RHEA:42580]

Pathway: selenocysteinyl-tRNA(Sec) biosynthesis (aminoacyl-trna biosynthesis) in Adlercreutzia rubneri.
